Organism: Oropetium thomaeum
Source: MapMan bin assignment (PLAZA 5.0)

Genes assigned to this bin (1):
- Ot_Chr1_g24944

MapMan bin: Cell cycle organisation > mitosis and meiosis > sister chromatid separation > cohesin regulator complex > component SMC1/TTN8
Identifier: 13.3.4.1.1
Parent bin: Cell cycle organisation > mitosis and meiosis > sister chromatid separation > cohesin regulator complex
